Organism: Actinomadura darangshiensis. Proteins placed by automatic annotation (unreviewed entries).

Sub-pathway: D-alanine from L-alanine
Step 1 of 1: alanine racemase (EC 5.1.1.1). Genes: E1293_42890 (A0A4R4ZWL7), alr (E1293_40095, A0A4R5A4J1)
  L-alanine = D-alanine [RHEA:20249]

Pathway: D-alanine biosynthesis (amino-acid biosynthesis) in Actinomadura darangshiensis.
